D-glycero-D-manno-heptose 7-phosphate biosynthesis in Vibrio thalassae

Class: Carbohydrate biosynthesis. Proteins placed by automatic annotation (unreviewed entries).

Sub-pathway: D-glycero-alpha-D-manno-heptose 7-phosphate and D-glycero-beta-D-manno-heptose 7-phosphate from sedoheptulose 7-phosphate
Step 1 of 1: D-sedoheptulose-7-phosphate isomerase (EC 5.3.1.28). Genes: diaA (VTH8203_00530, A0A240EFY7), gmhA (VTH8203_04083, A0A240EQ69)
  2 D-sedoheptulose 7-phosphate = D-glycero-alpha-D-manno-heptose 7-phosphate + D-glycero-beta-D-manno-heptose 7-phosphate [RHEA:27489]
